DTDP-L-rhamnose biosynthesis in Sutterella megalosphaeroides

Class: Carbohydrate biosynthesis. Proteins placed by automatic annotation (unreviewed entries).

Member: dTDP-4-dehydrorhamnose 3,5-epimerase (EC 5.1.3.13). Genes: SUTMEG_04580 (A0A2Z6IAE1)
  dTDP-4-dehydro-6-deoxy-alpha-D-glucose = dTDP-4-dehydro-beta-L-rhamnose [RHEA:16969]
Member: dTDP-4-dehydrorhamnose reductase (EC 1.1.1.133). Genes: SUTMEG_00620 (A0A2Z6I6U1)
  dTDP-beta-L-rhamnose + NADP(+) = dTDP-4-dehydro-beta-L-rhamnose + NADPH + H(+) [RHEA:21796]
